Target: Sh3pxd2b
Organism: Mus musculus (translated from human by orthology)
Identifier: A0A5F8MPP7

Regulation collected from pathway and interaction resources:
1. Src (Proto-oncogene tyrosine-protein kinase Src) activates Sh3pxd2b [PhosphoSite, REACH, RLIMS-P, SIGNOR, iPTMnet; PMID 20943948]
2. Ar (Androgen receptor) regulates transcription of Sh3pxd2b [HTRIdb; PMID 20610535]
3. E2f4 (Transcription factor E2F4) regulates transcription of Sh3pxd2b [HTRIdb; PMID 17531812]